Thiamine diphosphate biosynthesis in Chryseobacterium limigenitum

Class: Cofactor biosynthesis. Proteins placed by automatic annotation (unreviewed entries).

Sub-pathway: thiamine phosphate from 4-amino-2-methyl-5-diphosphomethylpyrimidine and 4-methyl-5-(2-phosphoethyl)-thiazole
Step 1 of 1: thiamine phosphate synthase (EC 2.5.1.3). Genes: thiE (SAMN05216324_11383, A0A1K2IVU1)
  2-[(2R,5Z)-2-carboxy-4-methylthiazol-5(2H)-ylidene]ethyl phosphate + 4-amino-2-methyl-5-(diphosphooxymethyl)pyrimidine + 2 H(+) = thiamine phosphate + CO2 + diphosphate [RHEA:47844]
  2-(2-carboxy-4-methylthiazol-5-yl)ethyl phosphate + 4-amino-2-methyl-5-(diphosphooxymethyl)pyrimidine + 2 H(+) = thiamine phosphate + CO2 + diphosphate [RHEA:47848]
  4-methyl-5-(2-phosphooxyethyl)-thiazole + 4-amino-2-methyl-5-(diphosphooxymethyl)pyrimidine + H(+) = thiamine phosphate + diphosphate [RHEA:22328]

Sub-pathway: thiamine diphosphate from thiamine phosphate
Step 1 of 1: thiamine-phosphate kinase (EC 2.7.4.16). Genes: thiL (SAMN05216324_10840, A0A1K2IR51)
  thiamine phosphate + ATP = thiamine diphosphate + ADP [RHEA:15913]

Not placed at a step:
Member: phosphomethylpyrimidine synthase (EC 4.1.99.17). Genes: thiC (SAMN05216324_11386, A0A1K2IU93)
  5-amino-1-(5-phospho-beta-D-ribosyl)imidazole + S-adenosyl-L-methionine = 4-amino-2-methyl-5-(phosphooxymethyl)pyrimidine + CO + 5'-deoxyadenosine + formate + L-methionine + 3 H(+) [RHEA:24840]
Member: thiazole synthase (EC 2.8.1.10). Genes: thiG (SAMN05216324_11382, A0A1K2IUD9)
  [ThiS sulfur-carrier protein]-C-terminal-Gly-aminoethanethioate + 2-iminoacetate + 1-deoxy-D-xylulose 5-phosphate = [ThiS sulfur-carrier protein]-C-terminal Gly-Gly + 2-[(2R,5Z)-2-carboxy-4-methylthiazol-5(2H)-ylidene]ethyl phosphate + 2 H2O + H(+) [RHEA:26297]
